D-alanine biosynthesis in Brevibacterium mcbrellneri ATCC 49030

Class: Amino-acid biosynthesis. Proteins placed by automatic annotation (unreviewed entries).

Sub-pathway: D-alanine from L-alanine
Step 1 of 1: alanine racemase (EC 5.1.1.1). Genes: alr (HMPREF0183_0871, D4YLR1)
  L-alanine = D-alanine [RHEA:20249]
